Glutathione metabolism in Flavivirga eckloniae

Class: Sulfur metabolism. Proteins placed by automatic annotation (unreviewed entries).

Member: glutathione gamma-glutamate hydrolase (EC 3.4.19.13); gamma-glutamyltransferase (EC 2.3.2.2). Genes: ggt (C1H87_01640, A0A2K9PKD4)
  glutathione + H2O = L-cysteinylglycine + L-glutamate [RHEA:28807]
  an N-terminal (5-L-glutamyl)-[peptide] + an alpha-amino acid = 5-L-glutamyl amino acid + an N-terminal L-alpha-aminoacyl-[peptide] [RHEA:23904]
  an S-substituted glutathione + H2O = an S-substituted L-cysteinylglycine + L-glutamate [RHEA:59468]
